Organism: Paraburkholderia phenazinium. Proteins placed by automatic annotation (unreviewed entries).

Sub-pathway: 7,8-dihydroneopterin triphosphate from GTP
Step 1 of 1: GTP cyclohydrolase I (EC 3.5.4.16). Genes: folE2 (SAMN05444165_0568, A0A1N6G506), folE (SAMN05444165_2948, A0A1N6JAL4)
  GTP + H2O = 7,8-dihydroneopterin 3'-triphosphate + formate + H(+) [RHEA:17473]

Pathway: 7,8-dihydroneopterin triphosphate biosynthesis (cofactor biosynthesis) in Paraburkholderia phenazinium.
